Organism: Escherichia coli O83:H1 str. NRG 857C. Proteins placed by automatic annotation (unreviewed entries).

Sub-pathway: ppGpp from GDP
Step 1 of 1: guanosine-3',5'-bis(diphosphate) 3'-diphosphatase (EC 3.1.7.2). Genes: NRG857_18145 (A0A0H3EN55)
  guanosine 3',5'-bis(diphosphate) + H2O = GDP + diphosphate + H(+) [RHEA:14253]

Sub-pathway: ppGpp from GTP
Step 2 of 2: guanosine-5'-triphosphate,3'-diphosphate diphosphatase (EC 3.6.1.40). Genes: gppA (NRG857_18765, A0A0H3EP12)
  guanosine 3'-diphosphate 5'-triphosphate + H2O = guanosine 3',5'-bis(diphosphate) + phosphate + H(+) [RHEA:13073]

Pathway: ppGpp biosynthesis (purine metabolism) in Escherichia coli O83:H1 str. NRG 857C.
